DUMP biosynthesis in Sphingomonas koreensis

Class: Pyrimidine metabolism. Proteins placed by automatic annotation (unreviewed entries).

Sub-pathway: dUMP from dCTP (dUTP route)
Step 1 of 2: dCTP deaminase (EC 3.5.4.13). Genes: dcd (BRX40_07575, A0A1L6J8Z5)
  dCTP + H2O + H(+) = dUTP + NH4(+) [RHEA:22680]
Step 2 of 2: dUTP diphosphatase (EC 3.6.1.23). Genes: dut (BRX40_18725, A0A1L6JE60)
  dUTP + H2O = dUMP + diphosphate + H(+) [RHEA:10248]
